Parasphingopyxis algicola JCM 31719

Carbohydrate-active enzymes of this genome, by CAZy family (locus or protein name [GenBank protein]).
Taxonomy ID: 2026624
Lineage: cellular organisms; Bacteria; Pseudomonadati; Pseudomonadota; Alphaproteobacteria; Sphingomonadales; Parasphingopyxidaceae; Parasphingopyxis
Glycoside Hydrolases (GH) in 14 proteins; GlycosylTransferases (GT) in 35 proteins; Carbohydrate Esterases (CE) in 1 proteins; Carbohydrate-Binding Modules (CBM) in 1 proteins

GH3
  HFP57_06735 [QLC24751.1]
  HFP57_15540 (NagZ) [QLC26303.1]
GH15
  HFP57_13900 [QLC26008.1]
GH23
  HFP57_04375 [QLC24337.1]
  HFP57_03220 [QLC24135.1]
GH25
  HFP57_05620 [QLC24555.1]
GH31
  HFP57_10230 [QLC25360.1]
GH36
  HFP57_10280 [QLC25370.1]
GH42
  HFP57_10275 [QLC25369.1]
GH102
  HFP57_04865 [QLC24423.1]
GH103
  HFP57_03375 [QLC24161.1]
GH171
  HFP57_03780 [QLC24235.1]
GT2
  HFP57_11185 [QLC26935.1]
  HFP57_09335 (fragment) [QLC26895.1]
  HFP57_00565 (fragment) [QLC23667.1]
  HFP57_09330 [QLC25203.1]
  HFP57_08640 [QLC25086.1]
  HFP57_14065 [QLC26037.1]
  HFP57_02820 [QLC24069.1]
  HFP57_09520 (fragment) [QLC25233.1]
GT4
  HFP57_08970 [QLC26890.1]
  HFP57_02355 [QLC23986.1]
  HFP57_00720 [QLC23697.1]
  HFP57_00570 [QLC23668.1]
  HFP57_03000 [QLC24098.1]
  HFP57_06590 [QLC26837.1]
  HFP57_17755 [QLC26699.1]
  HFP57_04765 [QLC24405.1]
  HFP57_00560 [QLC23666.1]
  HFP57_09340 [QLC25204.1]
  HFP57_01715 [QLC23874.1]
  HFP57_02365 [QLC23988.1]
GT20
  HFP57_13905 [QLC26009.1]
GT26
  HFP57_09320 [QLC25201.1]
GT28
  HFP57_15480 (MurG) [QLC26293.1]
GT51
  HFP57_17210 [QLC26602.1]
  HFP57_11745 [QLC25625.1]
  HFP57_00655 [QLC23684.1]
  HFP57_04250 (MtgA) [QLC24316.1]
GT84+GH189+GH94
  HFP57_16555 [QLC26483.1]
GT107+GT107
  HFP57_05510 [QLC24533.1]
GT119
  HFP57_01520 (RodA) [QLC23840.1]
  HFP57_15475 [QLC26292.1]
GT121
  HFP57_17745 [QLC26697.1]
GTnc
  HFP57_17535 [QLC26659.1]
  HFP57_13695 [QLC25972.1]
  HFP57_02340 [QLC23983.1]
CE4
  HFP57_14340 [QLC26084.1]
CBM50+CBM50
  HFP57_01420 [QLC26746.1]